Biosynthesis of unsaturated fatty acids in Lyngbya sp. PCC 8106
Subsystem of Lyngbya_sp__PCC_8106_net_KBase_model (jackmeersman/ComputationalBiologyResearch), a genome-scale metabolic model of Lyngbya sp. PCC 8106. It holds 10 reactions and 1 gene.
The model file names no subsystems; reactions are grouped by the subsystem or pathway that their identifiers have in BiGG, VMH, KEGG or MetaCyc, so a group may be only a fragment of its pathway.

1. rxn11726 (rxn11726_c0), EC 3.1.2.-
   H2O + (7Z,10Z,13Z,16Z)-Docosatetraenoyl-CoA <-> CoA + 2 H+ + Adrenic acid  (cytosol_0)
   Genes: kb|g.761.peg.3478

2. rxn11723 (rxn11723_c0), EC 3.1.2.-
   H2O + Nervonoyl-CoA <-> CoA + 2 H+ + Nervonic acid  (cytosol_0)
   Genes: kb|g.761.peg.3478

3. rxn11724 (rxn11724_c0), EC 3.1.2.-
   H2O + (7Z,10Z,13Z,16Z,19Z)-Docosapentaenoyl-CoA <-> CoA + 2 H+ + Docosapentaenoic acid  (cytosol_0)
   Genes: kb|g.761.peg.3478

4. rxn11721 (rxn11721_c0), EC 3.1.2.-
   H2O + Icosenoyl-CoA <-> CoA + 2 H+ + Icosenoic acid  (cytosol_0)
   Genes: kb|g.761.peg.3478

5. rxn11719 (rxn11719_c0), EC 3.1.2.-
   H2O + Behenoyl-CoA <-> CoA + H+ + Docosanoate  (cytosol_0)
   Genes: kb|g.761.peg.3478

6. rxn11722 (rxn11722_c0), EC 3.1.2.-
   H2O + Docosenoyl-CoA <-> CoA + 2 H+ + Erucic acid  (cytosol_0)
   Genes: kb|g.761.peg.3478

7. rxn11801 (rxn11801_c0), EC 3.1.2.-
   H2O + (13Z,16Z)-Docosadi-13,16-enoyl-CoA <-> CoA + 2 H+ + 13,16-Docosadienoic acid  (cytosol_0)
   Genes: kb|g.761.peg.3478

8. rxn11727 (rxn11727_c0), EC 3.1.2.-
   H2O + (11Z,14Z,17Z)-Icosatrienoyl-CoA <-> CoA + 2 H+ + ETA  (cytosol_0)
   Genes: kb|g.761.peg.3478

9. rxn11720 (rxn11720_c0), EC 3.1.2.-
   H2O + Lignoceroyl-CoA <-> CoA + 2 H+ + tetracosanoate  (cytosol_0)
   Genes: kb|g.761.peg.3478

10. rxn11725 (rxn11725_c0), EC 3.1.2.-
   H2O + (11Z,14Z)-Icosadienoyl-CoA <-> CoA + 2 H+ + Icosadienoic acid  (cytosol_0)
   Genes: kb|g.761.peg.3478